Pentose phosphate pathway in Phaeobacter gallaeciensis DSM 26640

Genome GCF_000511385.1 (Alphaproteobacteria); 7 of 8 orthologous groups present.

- Zwf, Glucose-6-phosphate dehydrogenase (COG0364; EC 1.1.1.49): GAL_RS03050 (WP_024096123.1, 486 aa), GAL_RS09195 (WP_024097311.1, 494 aa)
- Pgl, 6-phosphogluconolactonase (COG0363; EC 3.1.1.31): GAL_RS09190 (WP_024097310.1, 223 aa)
- Rpe, Ribulose-5-phosphate 3-epimerase (COG0036; EC 5.1.3.1): GAL_RS15080 (WP_024098431.1, 229 aa)
- RpiA, Ribose 5-phosphate isomerase A (COG0120; EC 5.3.1.6): GAL_RS04965 (WP_024096485.1, 262 aa)
- RpiB, Ribose 5-phosphate isomerase B (COG0698; EC 5.3.1.6): GAL_RS11815 (WP_024097810.1, 151 aa)
- TktA, Transketolase (COG0021; EC 2.2.1.1): GAL_RS07910 (WP_024097062.1, 673 aa)
- TalB, Transaldolase (COG0176; EC 2.2.1.2): GAL_RS14320 (WP_024098282.1, 217 aa)
Not found in this genome: Gnd (COG0362)
